One subsystem of Gut microbiome atlas model msp_0727, a genome-scale metabolic model of unclassified Clostridiales 4 (metagenomic species pangenome msp_0727): 4 reactions.
The model file names no subsystems; reactions are grouped by the subsystem or pathway that their identifiers have in BiGG, VMH, KEGG or MetaCyc, so a group may be only a fragment of its pathway.

- H2O + Taurocholate <=> Taurine + Cholate in the cytosol. Taurocholate amidohydrolase (EC 3.5.1.24), no gene assigned.
- H2O + Taurochenodeoxycholate <=> Taurine + Chenodiol in the cytosol. chenodeoxycholoyltaurine amidohydrolase (EC 3.5.1.24, 3.5.1.74), no gene assigned.
- H2O + Glycochenodeoxycholate <=> Glycine + Chenodiol in the cytosol. Glycochenodeoxycholate amidohydrolase (EC 3.5.1.24), no gene assigned.
- H2O + Glycocholate <=> Glycine + Cholate in the cytosol. Glycocholate amidohydrolase (EC 3.5.1.24), no gene assigned.

Subsystem: Primary bile acid biosynthesis